L-lysine degradation via saccharopine pathway in Colletotrichum simmondsii

Class: Amino-acid degradation. Proteins placed by automatic annotation (unreviewed entries).

Other members. Genes: CSIM01_11152 (A0A135SH10), CSIM01_07462 (A0A135SNN2)
